# Predicted complex DIS3L2-RTP3
Organism: Homo sapiens
Complex Portal accession: CPX-18569

Components:
1. DIS3L2 (DIS3-like exonuclease 2, UniProt Q8IYB7)
2. RTP3 (Receptor-transporting protein 3, UniProt Q9BQQ7)

hu.MAP: huMAP3_01719.1
Evidence: machine learning method evidence used in automatic assertion (ECO:0008004)